MapMan bin: Cell wall organisation > sporopollenin > biosynthesis > hydroxyalkyl alpha-pyrone synthase
Species: Setaria italica
Database: MapMan bin assignment (PLAZA 5.0)
Identifier: 21.8.1.5
Parent bin: Cell wall organisation > sporopollenin > biosynthesis

Genes assigned to this bin (2):
- Seita.2G112300
- Seita.9G216100
